Pathway: O-Antigen repeat unit biosynthesis - Alistipes sp. dk3624
KEGG pathway ald00542
Organism: Alistipes sp. dk3624 (Prokaryotes > Bacteria > Bacteroidota > Alistipes)
Genes are placed on KEGG's reference pathway by orthology. The organism may not use every step.
Class: Metabolism > Glycan biosynthesis and metabolism

[Genes]
* GFH31_07255: undecaprenyl/decaprenyl-phosphate alpha-N-acetylglucosaminyl 1-phosphate transferase [K02851; EC 2.7.8.33, 2.7.8.35]
* GFH31_05685: undecaprenyl/decaprenyl-phosphate alpha-N-acetylglucosaminyl 1-phosphate transferase [K02851; EC 2.7.8.33, 2.7.8.35]
